A KEGG organism pathway
Organism: Galeopterus variegatus (Sunda flying lemur) (Eukaryotes > Animals > Mammals > Dermoptera)
The steps and any description are KEGG's general ones. This genome's genes are matched to them by orthology.

Interactions and regulation (reference wiring, genes placed by orthology)
  FASLG activates FAS.
  103586434 [MHC1] group (103586434 [MHC1], 103592560 [MHC1], 103602353 [MHC1], 103606064 [MHC1], 103609219 [MHC1], 103610244 [MHC1], 103610772 [MHC1]) activates 103582933 [TRAV]/103604227 [TRAV]/103605353 [TRBV].
  CD80/CD86 activates CD28.
  103581584 [MHC2] group (103581584 [MHC2], 103582505 [MHC2], 103582509 [MHC2], 103582925 [MHC2], 103583986 [MHC2], 103584069 [MHC2], 103597932 [MHC2], 103597933 [MHC2], 103602253 [MHC2], 103602254 [MHC2], 103602258 [MHC2], 103602259 [MHC2], 103602260 [MHC2], 103608747 [MHC2], 103610538 [MHC2]) activates 103582933 [TRAV]/103604227 [TRAV]/103605353 [TRBV].
  103586434 [MHC1] group has lost its interaction with KLRD1/103600565 [KLRC1].

Genes
  103591210: granzyme B-like [K01353; EC 3.4.21.79]
  103591211: granzyme B-like [K01353; EC 3.4.21.79]
  103591212: mast cell protease 3-like [K01353; EC 3.4.21.79]
  TNF (103592383): tumor necrosis factor [K03156]
  IL1A (103595826): interleukin-1 alpha [K04383]
  FASLG (103605950): tumor necrosis factor ligand superfamily member 6 [K04389]
  FAS (103607184): tumor necrosis factor receptor superfamily member 6 [K04390]
  IL1B (103595825): interleukin-1 beta [K04519]
  103605815: interferon gamma [K04687]
  103609732: interferon gamma [K04687]
  IL6 (103585928): interleukin-6 [K05405]
  CD80 (103595395): T-lymphocyte activation antigen CD80 [K05412]
  CD86 (103583502): T-lymphocyte activation antigen CD86 isoform X1 [K05413]
  IL2 (103593609): interleukin-2 [K05429]
  CD28 (103605679): T-cell-specific surface glycoprotein CD28 isoform X1 [K06470]
  KLRD1 (103600562): natural killer cells antigen CD94 [K06516]
  103600565: killer cell lectin-like receptor subfamily C1 [K06541]
  103586434: LOW QUALITY PROTEIN: saoe class I histocompatibility antigen, A alpha chain-like [K06751]
  103592560: HLA class I histocompatibility antigen, alpha chain E-like [K06751]
  103602353: patr class I histocompatibility antigen, A-126 alpha chain-like [K06751]
  103606064: patr class I histocompatibility antigen, A-2 alpha chain [K06751]
  103609219: LOW QUALITY PROTEIN: HLA class I histocompatibility antigen, A-11 alpha chain-like [K06751]
  103610244: LOW QUALITY PROTEIN: saoe class I histocompatibility antigen, A alpha chain-like [K06751]
  103610772: patr class I histocompatibility antigen, A-126 alpha chain-like [K06751]
  103581584: HLA class II histocompatibility antigen, DRB1-10 beta chain-like [K06752]
  103582505: HLA class II histocompatibility antigen, DRB1-9 beta chain-like [K06752]
  103582509: HLA class II histocompatibility antigen, DRB1-10 beta chain-like [K06752]
  103582925: HLA class II histocompatibility antigen, DRB1-4 beta chain-like [K06752]
  103583986: HLA class II histocompatibility antigen, DRB1-10 beta chain-like [K06752]
  103584069: HLA class II histocompatibility antigen, DRB1-10 beta chain-like [K06752]
  103597932: HLA class II histocompatibility antigen, DP alpha 1 chain-like [K06752]
  103597933: HLA class II histocompatibility antigen, DP beta 1 chain [K06752]
  103602253: HLA class II histocompatibility antigen, DM beta chain [K06752]
  103602254: HLA class II histocompatibility antigen, DM alpha chain [K06752]
  103602258: HLA class II histocompatibility antigen, DO alpha chain [K06752]
  103602259: HLA class II histocompatibility antigen, DP alpha 1 chain-like isoform X1 [K06752]
  103602260: HLA class II histocompatibility antigen, DP beta 1 chain-like [K06752]
  103608747: HLA class II histocompatibility antigen, DO beta chain [K06752]
  103610538: mamu class II histocompatibility antigen, DR alpha chain [K06752]
  PRF1 (103581832): perforin-1 [K07818]
  103582933: T cell receptor alpha chain V region [K10784]
  103604227: T cell receptor alpha chain V region [K10784]
  103605353: T-cell receptor beta chain V region [K10785]

Name of this pathway: Graft-versus-host disease - Galeopterus variegatus (Sunda flying lemur)
KEGG pathway gvr05332
Class: Human Diseases > Immune disease
